# Srp19
Organism: Rattus norvegicus (translated from human by orthology)
Identifier: A0A8I6AFH8

Regulation collected from pathway and interaction resources:
Srp54 (Signal recognition particle subunit SRP54) activates Srp19 [HINT, HPRD, SPIKE, Wang; PMID 12244299, 34020957, 35201867, 35271311, 16189514]
Srp72 activates Srp19 [HINT, Wang; PMID 33961781, 35271311]
Signalling regulators without a cited paper, each activates Srp19: F7F875 [Wang]
Foxp3 regulates transcription of Srp19 [HTRIdb; PMID 20554955]
Binding partners, no direction known: Ipo8 [HPRD, SPIKE; PMID 11682607, 16713569]; Kpna1 [HPRD, SPIKE; PMID 11682607, 16713569]